One subsystem of EMBL GEMs Tindallia californiensis APO, a genome-scale metabolic model of Tindallia californiensis APO: 92 reactions and 60 genes.
The model file names no subsystems; reactions are grouped by the subsystem or pathway that their identifiers have in BiGG, VMH, KEGG or MetaCyc, so a group may be only a fragment of its pathway.

1. Adenylate kinase, EC 2.7.4.3
   AMP + ATP <=> 2 ADP  (cytosol)
   Genes: WP_093315279.1

2. Adentylate kinase (GTP), EC 2.7.4.4
   AMP + GTP <=> ADP + GDP  (cytosol)
   Genes: WP_093315279.1

3. Adenylate cyclase, EC 4.6.1.1
   ATP => CAMP + Diphosphate  (cytosol)
   Genes: WP_093314583.1

4. 3',5'-cyclic-nucleotide phosphodiesterase, EC 3.1.4.53
   CAMP + H2O => AMP + H+  (cytosol)
   Genes: WP_093312489.1 or WP_093314348.1

5. Ap4A synthetase, EC 2.7.7
   2 ATP + H+ => P1,P4-Bis(5'-adenosyl) tetraphosphate + Diphosphate  (cytosol)
   Genes: WP_093312260.1

6. Ap4A hydrolase, EC 3.6.1.41
   P1,P4-Bis(5'-adenosyl) tetraphosphate + H2O => 2 ADP + 2 H+  (cytosol)

7. ATP amine hydrolysis (spontaneous), EC 3.5.4.18
   ATP + H+ + H2O => ITP + Ammonium  (cytosol)
   Genes: none (spontaneous)

8. Adentylate kinase (ITP)
   AMP + ITP <=> ADP + IDP  (cytosol)
   Genes: WP_093315279.1

9. Nucleoside-triphosphatase (ITP), EC 3.6.1.5
   H2O + ITP => H+ + IDP + Phosphate  (cytosol)
   Genes: WP_093313543.1

10. Nucleoside triphosphate pyrophosphorylase (itp), EC 3.6.1.8
   H2O + ITP => H+ + IMP + Diphosphate  (cytosol)
   Genes: WP_093311353.1 or WP_093313982.1

11. 5'-nucleotidase (IMP), EC 3.1.3.5
   H2O + IMP => Inosine + Phosphate  (cytosol)
   Genes: WP_093313309.1 or WP_093315095.1

12. Purine-nucleoside phosphorylase (Inosine), EC 2.4.2.15
   Inosine + Phosphate <=> Hypoxanthine + Alpha-D-Ribose 1-phosphate  (cytosol)
   Genes: WP_093309959.1

13. Hypoxanthine dehydrogenase, EC 1.17.1.4
   H2O + Hypoxanthine + NAD+ => H+ + NADH + Xanthine  (cytosol)
   Genes: WP_093314607.1 or WP_093314611.1 or WP_093314673.1 or WP_093314675.1 or (WP_093312630.1 and WP_093314671.1 and WP_093314677.1) or (WP_093314555.1 and WP_093314557.1 and WP_093314559.1)

14. Purine-nucleoside phosphorylase (Xanthosine), EC 2.4.2.1
   Phosphate + Xanthosine <=> Alpha-D-Ribose 1-phosphate + Xanthine  (cytosol)
   Genes: WP_093309959.1

15. Purine-nucleoside phosphorylase (Adenosine), EC 2.4.2.1
   Adenosine + Phosphate <=> Adenine + Alpha-D-Ribose 1-phosphate  (cytosol)
   Genes: WP_093309959.1

16. Adenine deaminase, EC 3.5.4.2
   Adenine + H+ + H2O => Hypoxanthine + Ammonium  (cytosol)
   Genes: WP_093314665.1 or WP_093314679.1

17. Hypoxanthine phosphoribosyltransferase (Hypoxanthine), EC 2.4.2.8
   Hypoxanthine + 5-Phospho-alpha-D-ribose 1-diphosphate => IMP + Diphosphate  (cytosol)
   Genes: WP_093310751.1 or WP_093310822.1

18. Purine-nucleoside phosphorylase (Deoxyinosine), EC 2.4.2.4
   Deoxyinosine + Phosphate <=> 2-Deoxy-D-ribose 1-phosphate + Hypoxanthine  (cytosol)
   Genes: WP_093309959.1

19. Deoxyuridine phosphorylase, EC 2.4.2.4
   Deoxyuridine + Phosphate <=> 2-Deoxy-D-ribose 1-phosphate + Uracil  (cytosol)
   Genes: WP_093313271.1

20. Purine-nucleoside phosphorylase (Deoxyadenosine), EC 2.4.2.1
   Deoxyadenosine + Phosphate <=> 2-Deoxy-D-ribose 1-phosphate + Adenine  (cytosol)
   Genes: WP_093309959.1

21. Purine-nucleoside phosphorylase (Deoxyguanosine), EC 2.4.2.4
   Deoxyguanosine + Phosphate <=> 2-Deoxy-D-ribose 1-phosphate + Guanine  (cytosol)
   Genes: WP_093309959.1

22. Thymidine phosphorylase, EC 2.4.2.4
   Phosphate + Thymidine <=> 2-Deoxy-D-ribose 1-phosphate + Thymine  (cytosol)
   Genes: WP_093313271.1

23. Guanine phosphoribosyltransferase, EC 2.4.2.8
   Guanine + 5-Phospho-alpha-D-ribose 1-diphosphate => GMP + Diphosphate  (cytosol)
   Genes: WP_093310751.1 or WP_093310822.1 or WP_093313107.1 or WP_093313994.1

24. Guanylate kinase (GMP:ATP), EC 2.7.4.8
   ATP + GMP <=> ADP + GDP  (cytosol)
   Genes: WP_093313561.1

25. 5'-nucleotidase (GMP), EC 3.1.3.5
   GMP + H2O => Guanosine + Phosphate  (cytosol)
   Genes: WP_093313309.1 or WP_093315095.1

26. Purine-nucleoside phosphorylase (Guanosine), EC 2.4.2.15
   Guanosine + Phosphate <=> Guanine + Alpha-D-Ribose 1-phosphate  (cytosol)
   Genes: WP_093309959.1

27. Pyrimidine-nucleoside phosphorylase (uracil), EC 2.4.2.3
   Phosphate + Uridine <=> Alpha-D-Ribose 1-phosphate + Uracil  (cytosol)
   Genes: WP_093313271.1 or WP_093315511.1

28. Uracil phosphoribosyltransferase, EC 2.4.2.9
   5-Phospho-alpha-D-ribose 1-diphosphate + Uracil => Diphosphate + UMP  (cytosol)
   Genes: WP_093311944.1 or WP_093312760.1

29. 5'-nucleotidase (UMP), EC 3.1.3.5
   H2O + UMP => Phosphate + Uridine  (cytosol)
   Genes: WP_093313309.1 or WP_093315095.1

30. Uridine kinase  ATPUridine, EC 2.7.1.48
   ATP + Uridine => ADP + H+ + UMP  (cytosol)
   Genes: WP_093310517.1 or WP_093314364.1

31. UMP kinase, EC 2.7.4.4
   ATP + UMP <=> ADP + UDP  (cytosol)
   Genes: WP_093313368.1

32. Uridine kinase (GTP:Uridine), EC 2.7.1.48
   GTP + Uridine => GDP + H+ + UMP  (cytosol)
   Genes: WP_093310517.1 or WP_093314364.1

33. Adenine phosphoribosyltransferase, EC 2.4.2.8
   Adenine + 5-Phospho-alpha-D-ribose 1-diphosphate => AMP + Diphosphate  (cytosol)
   Genes: WP_093313107.1 or WP_093313994.1

34. Xanthine dehydrogenase, EC 1.17.1.4
   H2O + NAD+ + Xanthine => H+ + NADH + Urate  (cytosol)
   Genes: WP_093314607.1 or WP_093314611.1 or WP_093314673.1 or WP_093314675.1 or (WP_093312630.1 and WP_093314671.1 and WP_093314677.1) or (WP_093314555.1 and WP_093314557.1 and WP_093314559.1)

35. Xanthine phosphoribosyltransferase, EC 2.4.2.8
   5-Phospho-alpha-D-ribose 1-diphosphate + Xanthine => Diphosphate + Xanthosine 5'-phosphate  (cytosol)
   Genes: WP_093312406.1

36. 5'-nucleotidase (XMP), EC 3.1.3.5
   H2O + Xanthosine 5'-phosphate => Phosphate + Xanthosine  (cytosol)
   Genes: WP_093313309.1 or WP_093315095.1

37. Cytosine deaminase, EC 3.5.4.1
   Cytosine + H+ + H2O => Ammonium + Uracil  (cytosol)
   Genes: WP_093315445.1

38. Diguanylate cyclase
   2 GTP => 2 Diphosphate + Cyclic diguanosine monophosphate  (cytosol)
   Genes: WP_093309950.1 or WP_093310010.1 or WP_093311162.1 or WP_093311267.1 or WP_093311800.1 or WP_093312136.1 or WP_093312150.1 or WP_093312905.1 or WP_093313721.1 or WP_093314330.1 or WP_093315517.1

39. GTP amine hydrolysis (spontaneous)
   GTP + H+ + H2O => Ammonium + XTP  (cytosol)
   Genes: none (spontaneous)

40. Nucleoside triphosphate pyrophosphorylase (xtp), EC 3.6.1.66
   H2O + XTP => H+ + Diphosphate + Xanthosine 5'-phosphate  (cytosol)
   Genes: WP_093311353.1

41. Guanylate cyclase, EC 4.6.1.2
   GTP => 3',5'-Cyclic GMP + Diphosphate  (cytosol)
   Genes: WP_093314583.1

42. 3',5'-cyclic-nucleotide phosphodiesterase, EC 3.1.4.35
   3',5'-Cyclic GMP + H2O => GMP + H+  (cytosol)
   Genes: WP_093312489.1

43. Linear diguanylate phosphodiesterase
   H2O + 5-Phosphoguanylyl(3->5)guanosine => 2 GMP + H+  (cytosol)

44. Nucleoside-diphosphate kinase (ATP:GDP), EC 2.7.4.6
   ATP + GDP <=> ADP + GTP  (cytosol)
   Genes: WP_093310161.1

45. Nucleoside-diphosphate kinase (ATP:UDP), EC 2.7.4.6
   ATP + UDP <=> ADP + UTP  (cytosol)
   Genes: WP_093310161.1

46. Nucleoside triphosphate pyrophosphorylase (utp), EC 3.6.1.8
   H2O + UTP => H+ + Diphosphate + UMP  (cytosol)
   Genes: WP_093313982.1

47. Ribonucleoside triphosphate reductase  UTP, EC 1.17.4.2
   Reduced thioredoxin + UTP => DUTP + H2O + Oxidized thioredoxin  (cytosol)
   Genes: WP_093310347.1 or WP_093310837.1

48. Nucleoside-diphosphate kinase (ATP:dUDP), EC 2.7.4.6
   ATP + DUDP <=> ADP + DUTP  (cytosol)
   Genes: WP_093310161.1

49. Nicotinate-nucleotide adenylyltransferase, EC 2.7.7.18
   ATP + H+ + Nicotinate D-ribonucleotide <=> Deamino-NAD+ + Diphosphate  (cytosol)
   Genes: WP_093313064.1

50. 5'-nucleotidase (dUMP), EC 3.1.3.89
   DUMP + H2O => Deoxyuridine + Phosphate  (cytosol)
   Genes: WP_093313309.1 or WP_093315095.1

51. 5'-nucleotidase (CMP), EC 3.1.3.91
   CMP + H2O => Cytidine + Phosphate  (cytosol)
   Genes: WP_093313309.1 or WP_093315095.1

52. Cytidine deaminase, EC 3.5.4.5
   Cytidine + H+ + H2O => Ammonium + Uridine  (cytosol)
   Genes: WP_093310177.1

53. ATP:cytidine 5'-phosphotransferase, EC 2.7.1.48
   ATP + Cytidine => ADP + CMP + H+  (cytosol)
   Genes: WP_093314364.1

54. Cytidine kinase (GTP), EC 2.7.1.48
   Cytidine + GTP => CMP + GDP + H+  (cytosol)
   Genes: WP_093310517.1 or WP_093314364.1

55. 5'-nucleotidase (AMP), EC 3.1.3.5
   AMP + H2O => Adenosine + Phosphate  (cytosol)
   Genes: WP_093313309.1 or WP_093315095.1

56. Adenosine kinase, EC 2.7.1.74
   Adenosine + ATP => ADP + AMP + H+  (cytosol)
   Genes: WP_093315279.1

57. Nucleoside-triphosphatase (GTP), EC 3.6.5.6
   GTP + H2O => GDP + H+ + Phosphate  (cytosol)
   Genes: WP_093313543.1

58. Nucleoside triphosphate pyrophosphorylase (gtp), EC 3.6.1.8
   GTP + H2O => GMP + H+ + Diphosphate  (cytosol)
   Genes: WP_093313982.1

59. Nucleoside triphosphate pyrophosphorylase (atp), EC 3.6.1.8
   ATP + H2O => AMP + H+ + Diphosphate  (cytosol)
   Genes: WP_093313982.1

60. Ribonucleoside-diphosphate reductase (ADP), EC 1.17.4.1
   ADP + Reduced thioredoxin => DADP + H2O + Oxidized thioredoxin  (cytosol)
   Genes: WP_093314545.1

61. Deoxyadenylate kinase, EC 2.7.4.3
   ATP + DAMP <=> ADP + DADP  (cytosol)
   Genes: WP_093313273.1 or WP_093315279.1

62. Nucleoside-diphosphate kinase (ATP:dADP), EC 2.7.4.6
   ATP + DADP <=> ADP + DATP  (cytosol)
   Genes: WP_093310161.1

63. DATP amine hydrolysis (spontaneous)
   DATP + H+ + H2O => DITP + Ammonium  (cytosol)
   Genes: none (spontaneous)

64. Nucleoside triphosphate pyrophosphorylase (ditp), EC 3.6.1.66
   DITP + H2O => DIMP + H+ + Diphosphate  (cytosol)
   Genes: WP_093311353.1 or WP_093313982.1

65. 5'-nucleotidase (dIMP)
   DIMP + H2O => Deoxyinosine + Phosphate  (cytosol)

66. Nucleoside triphosphate pyrophosphorylase (datp), EC 3.6.1.19
   DATP + H2O => DAMP + H+ + Diphosphate  (cytosol)
   Genes: WP_093313982.1

67. 5'-nucleotidase (dAMP), EC 3.1.3.89
   DAMP + H2O => Deoxyadenosine + Phosphate  (cytosol)
   Genes: WP_093313309.1 or WP_093315095.1

68. Ribonucleoside-diphosphate reductase (GDP), EC 1.17.4.1
   GDP + Reduced thioredoxin => DGDP + H2O + Oxidized thioredoxin  (cytosol)
   Genes: WP_093314545.1

69. Deoxyguanylate kinase (dGMP:ATP), EC 2.7.4.8
   ATP + DGMP <=> ADP + DGDP  (cytosol)
   Genes: WP_093313561.1

70. Nucleoside-diphosphate kinase (ATP:dGDP), EC 2.7.4.6
   ATP + DGDP <=> ADP + DGTP  (cytosol)
   Genes: WP_093310161.1

71. Nucleoside triphosphate pyrophosphorylase (dgtp), EC 3.6.1.19
   DGTP + H2O => DGMP + H+ + Diphosphate  (cytosol)
   Genes: WP_093313982.1

72. 5'-nucleotidase (dGMP), EC 3.1.3.89
   DGMP + H2O => Deoxyguanosine + Phosphate  (cytosol)
   Genes: WP_093313309.1 or WP_093315095.1

73. Nucleoside triphosphate tripolyhydrolase, EC 3.1.5.1
   DGTP + H2O => Deoxyguanosine + Inorganic triphosphate  (cytosol)
   Genes: WP_093310785.1

74. Ribonucleoside-diphosphate reductase (UDP), EC 1.17.4.1
   Reduced thioredoxin + UDP => DUDP + H2O + Oxidized thioredoxin  (cytosol)
   Genes: WP_093314545.1

75. Uridylate kinase (dUMP), EC 2.7.4.9
   ATP + DUMP <=> ADP + DUDP  (cytosol)
   Genes: WP_093313368.1 or WP_093314116.1

76. Ribonucleoside triphosphate reductase  ATP, EC 1.17.4.2
   ATP + Reduced thioredoxin => DATP + H2O + Oxidized thioredoxin  (cytosol)
   Genes: WP_093310347.1 or WP_093310837.1

77. Ribonucleoside triphosphate reductase  GTP, EC 1.17.4.2
   GTP + Reduced thioredoxin => DGTP + H2O + Oxidized thioredoxin  (cytosol)
   Genes: WP_093310347.1 or WP_093310837.1

78. Thymidylate synthase, EC 2.1.1.45
   DUMP + 5,10-Methylenetetrahydrofolate => 7,8-Dihydrofolate + DTMP  (cytosol)
   Genes: WP_093315543.1

79. DTMP kinase, EC 2.7.4.9
   ATP + DTMP <=> ADP + DTDP  (cytosol)
   Genes: WP_093314116.1

80. Nucleoside-diphosphate kinase (ATP:dTDP), EC 2.7.4.6
   ATP + DTDP <=> ADP + DTTP  (cytosol)
   Genes: WP_093310161.1

81. Nucleoside triphosphate pyrophosphorylase (dttp), EC 3.6.1.19
   DTTP + H2O => DTMP + H+ + Diphosphate  (cytosol)
   Genes: WP_093313982.1

82. 5'-nucleotidase (dTMP), EC 3.1.3.89
   DTMP + H2O => Phosphate + Thymidine  (cytosol)
   Genes: WP_093313309.1 or WP_093315095.1

83. DCTP deaminase, EC 3.5.4.13
   DCTP + H+ + H2O => DUTP + Ammonium  (cytosol)
   Genes: WP_093311103.1

84. Deoxycytidine deaminase, EC 3.5.4.5
   Deoxycytidine + H+ + H2O => Deoxyuridine + Ammonium  (cytosol)
   Genes: WP_093310177.1

85. Nucleoside-diphosphate kinase (ATP:CDP), EC 2.7.4.6
   ATP + CDP <=> ADP + CTP  (cytosol)
   Genes: WP_093310161.1

86. Nucleoside-triphosphatase (CTP), EC 3.6.1.5
   CTP + H2O => CDP + H+ + Phosphate  (cytosol)
   Genes: WP_093313543.1

87. Ribonucleoside-diphosphate reductase (CDP), EC 1.17.4.1
   CDP + Reduced thioredoxin => DCDP + H2O + Oxidized thioredoxin  (cytosol)
   Genes: WP_093314545.1

88. Nucleoside-diphosphate kinase (ATP:dCDP), EC 2.7.4.6
   ATP + DCDP <=> ADP + DCTP  (cytosol)
   Genes: WP_093310161.1

89. Nucleoside triphosphate pyrophosphorylase (dctp), EC 3.6.1.65
   DCTP + H2O => DCMP + H+ + Diphosphate  (cytosol)
   Genes: WP_093311216.1 or WP_093313982.1

90. 5'-nucleotidase (dCMP), EC 3.1.3.89
   DCMP + H2O => Deoxycytidine + Phosphate  (cytosol)
   Genes: WP_093313309.1 or WP_093315095.1

91. Nucleoside triphosphate pyrophosphorylase (ctp), EC 3.6.1.8
   CTP + H2O => CMP + H+ + Diphosphate  (cytosol)
   Genes: WP_093311216.1 or WP_093313982.1

92. Ribonucleoside triphosphate reductase  CTP, EC 1.17.4.2
   CTP + Reduced thioredoxin => DCTP + H2O + Oxidized thioredoxin  (cytosol)
   Genes: WP_093310347.1 or WP_093310837.1

Genes: WP_093314665.1, WP_093314679.1, WP_093315279.1, WP_093314583.1, WP_093313107.1, WP_093313994.1, WP_093312260.1, WP_093315445.1, WP_093310177.1, WP_093314364.1, WP_093310517.1, WP_093313273.1, WP_093311103.1, WP_093313561.1, WP_093309950.1, WP_093310010.1, WP_093311162.1, WP_093311267.1, WP_093311800.1, WP_093312136.1, WP_093312150.1, WP_093312905.1, WP_093313721.1, WP_093314330.1, WP_093315517.1, WP_093314116.1, WP_093313271.1, WP_093310751.1, WP_093310822.1, WP_093314607.1, WP_093314611.1, WP_093314673.1, WP_093314675.1, WP_093312630.1, WP_093314671.1, WP_093314677.1, WP_093314555.1, WP_093314557.1, WP_093314559.1, WP_093310161.1, WP_093313064.1, WP_093313309.1, WP_093315095.1, WP_093313543.1, WP_093313982.1, WP_093311353.1, WP_093311216.1, WP_093310785.1, WP_093312489.1, WP_093314348.1, WP_093309959.1, WP_093315511.1, WP_093314545.1, WP_093310347.1, WP_093310837.1, WP_093315543.1, WP_093313368.1, WP_093311944.1, WP_093312760.1, WP_093312406.1

Subsystem: Nucleotide Salvage Pathway